A KEGG organism pathway
Organism: Corynebacterium provencense (Prokaryotes > Bacteria > Actinomycetota > Corynebacterium)
The steps and any description are KEGG's general ones. This genome's genes are matched to them by orthology.

Reactions
* Benzoyl phosphate => Benzoate. Benzoyl phosphate + H2O <=> Benzoate + Orthophosphate (R01421, EC 3.6.1.7). Catalysed by acylphosphatase: acyP (Csp1_11310).
* Crotonoyl-CoA => (S)-3-Hydroxybutanoyl-CoA. (S)-3-Hydroxybutanoyl-CoA <=> Crotonoyl-CoA + H2O (R03026, EC 4.2.1.17). Catalysed by enoyl-CoA hydratase: echA8 (Csp1_21340).
* Thiobenzamide => Thiobenzamide S-oxide. Thiobenzamide + Oxygen + NADPH + H+ <=> Thiobenzamide S-oxide + NADP+ + H2O (R07836, EC 1.14.13.-). Catalysed by monooxygenase: Csp1_22420.
* Thiobenzamide S-oxide => Thiobenzamide S,S-dioxide. Thiobenzamide S-oxide + NADPH + H+ + Oxygen <=> Thiobenzamide S,S-dioxide + NADP+ + H2O (R07837, EC 1.14.13.-). Catalysed by monooxygenase: Csp1_22420.
* Benzamide => Benzoate. Benzamide + H2O <=> Benzoate + Ammonia (R05590, EC 3.5.1.4). Catalysed by amidase: amiB2_1 (Csp1_14690), amiB2_2 (Csp1_25370), gatA_2 (Csp1_26700).

This pathway is Aminobenzoate degradation - Corynebacterium provencense.
KEGG pathway cpre00627
Class: Metabolism > Xenobiotics biodegradation and metabolism
